GMP biosynthesis in Viridibacillus arvi

Class: Purine metabolism. Proteins placed by automatic annotation (unreviewed entries).

Sub-pathway: GMP from XMP (L-Gln route)
Step 1 of 1: GMP synthase (glutamine-hydrolyzing) (EC 6.3.5.2). Genes: guaA (AMD00_20750, A0A0M0LBJ2)
  XMP + L-glutamine + ATP + H2O = GMP + L-glutamate + AMP + diphosphate + 2 H(+) [RHEA:11680]
